A KEGG organism pathway
Organism: Brucella abortus 2308 (Prokaryotes > Bacteria > Alphaproteobacteria > Brucella)
Derived from the reference map by orthology, which does not show that the pathway is active here.

## Interactions and regulation (reference wiring, genes placed by orthology)
  Key: -> activation, -| inhibition, => induced expression, =| repressed expression, --- binding, -+- dissociation, ..> indirect effect, -/- lost interaction, ... state change.
  BAB2_0122 [fliN] ..> the complex of BAB2_0126 [motA] + BAB1_1726 [motB]/BAB2_1103 [motB]
  D-Ribose -> rbsB-1
  Dipeptide -> BAB1_1600 [dppA]

## Genes
  rbsB-1 (BAB1_0567): Periplasmic binding protein/LacI transcriptional regulator [K10439]
  BAB1_1600: periplasmic dipeptide transport protein precursor [K12368]
  BAB2_0122: Flagellar motor switch FliN protein:Surface presentation of antigens (SPOA) protein [K02417]
  BAB2_0126: Flagellar motor protein MotA [K02556]
  BAB1_1726: OmpA/MotB domain [K02557]
  BAB2_1103: OmpA/MotB domain [K02557]

The pathway described above: Bacterial chemotaxis - Brucella abortus 2308
KEGG pathway bmf02030
Class: Cellular Processes > Cell motility
